Riboflavin biosynthesis in Sagittula marina

Class: Cofactor biosynthesis. Proteins placed by automatic annotation (unreviewed entries).

Sub-pathway: 2-hydroxy-3-oxobutyl phosphate from D-ribulose 5-phosphate
Step 1 of 1: 3,4-dihydroxy-2-butanone-4-phosphate synthase (EC 4.1.99.12). Genes: ribB (GGQ68_000892, A0A7W6DJU4)
  D-ribulose 5-phosphate = (2S)-2-hydroxy-3-oxobutyl phosphate + formate + H(+) [RHEA:18457]

Sub-pathway: 5-amino-6-(D-ribitylamino)uracil from GTP
Step 1 of 4: GTP cyclohydrolase II (EC 3.5.4.25). Genes: ribA (GGQ68_001043, A0A7W6DL02)
  GTP + 4 H2O = 2,5-diamino-6-hydroxy-4-(5-phosphoribosylamino)-pyrimidine + formate + 2 phosphate + 3 H(+) [RHEA:23704]
Step 2 of 4: diaminohydroxyphosphoribosylaminopyrimidine deaminase (EC 3.5.4.26); 5-amino-6-(5-phosphoribosylamino)uracil reductase (EC 1.1.1.193). Genes: GGQ68_002422 (A0A7W6DVK6)
  2,5-diamino-6-hydroxy-4-(5-phosphoribosylamino)-pyrimidine + H2O + H(+) = 5-amino-6-(5-phospho-D-ribosylamino)uracil + NH4(+) [RHEA:21868]
  5-amino-6-(5-phospho-D-ribitylamino)uracil + NADP(+) = 5-amino-6-(5-phospho-D-ribosylamino)uracil + NADPH + H(+) [RHEA:17845]

Sub-pathway: riboflavin from 2-hydroxy-3-oxobutyl phosphate and 5-amino-6-(D-ribitylamino)uracil
Step 1 of 2: 6,7-dimethyl-8-ribityllumazine synthase (EC 2.5.1.78). Genes: ribH (GGQ68_003748, A0A7W6DTF5), ribH (GGQ68_000891, A0A7W6GR61)
  (2S)-2-hydroxy-3-oxobutyl phosphate + 5-amino-6-(D-ribitylamino)uracil = 6,7-dimethyl-8-(1-D-ribityl)lumazine + phosphate + 2 H2O + H(+) [RHEA:26152]
